CRISPR-Cas system in Mesotoga prima MesG1.Ag.4.2

Genome GCF_000147715.2 (Thermotogota); 17 of 46 orthologous groups present.

- Cas3, CRISPR-Cas type I system-associated endonuclease/helicase Cas3 (COG1203): THEBA_RS08185 (WP_014731183.1, 684 aa), THEBA_RS11475 (WP_014731689.1, 781 aa)
- Cmr4, CRISPR-Cas system type III CMR-effector complex subunit Cmr4, RAMP superfamily Cas7 group (COG1336): THEBA_RS08135 (WP_014731173.1, 266 aa), THEBA_RS11435 (WP_014731682.1, 312 aa)
- Cas2, CRISPR/Cas system-associated endoribonuclease Cas2 (COG1343): THEBA_RS08160 (WP_014731178.1, 87 aa), THEBA_RS11460 (WP_014731686.1, 89 aa)
- Cas10, CRISPR/Cas system-associated protein Cas10, large subunit of type III CRISPR-Cas systems, contains HD superfamily nuclease domain (COG1353): THEBA_RS08145 (WP_014731175.1, 790 aa)
- Cmr1, CRISPR-Cas system type III CMR-effector complex subunit Cmr1, RAMP superfamily Cas7 group (COG1367): THEBA_RS08150 (WP_014731176.1, 411 aa), THEBA_RS11450 (WP_014731685.1, 352 aa)
- Cas4, CRISPR/Cas system-associated exonuclease Cas4, RecB family (COG1468): THEBA_RS08180 (WP_014731182.1, 169 aa), THEBA_RS11470 (WP_014731688.1, 165 aa)
- Cas1, CRISPR-Cas system-associated integrase Cas1 (COG1518): THEBA_RS08175 (WP_014731181.1, 327 aa), THEBA_RS11465 (WP_014731687.1, 329 aa)
- Csm4, CRISPR-Cas system type III CSM-effector complex subunit Csm4, RAMP superfamily Cas5 group (COG1567): THEBA_RS11425 (WP_014731680.1, 274 aa)
- Cas6, CRISPR/Cas system endoribonuclease Cas6, RAMP superfamily (COG1583): THEBA_RS08230 (WP_014731194.1, 259 aa), THEBA_RS11455 (WP_049794063.1, 106 aa), THEBA_RS11495 (WP_014731693.1, 244 aa)
- Cmr6, CRISPR/Cas system CMR subunit Cmr6, Cas7 group, RAMP superfamily (COG1604): THEBA_RS08125 (WP_014731171.1, 251 aa), THEBA_RS11445 (WP_014731684.1, 355 aa)
- Cas5, CRISPR/Cas system-associated protein Cas5, RAMP superfamily (COG1688): THEBA_RS08190 (WP_014731184.1, 231 aa), THEBA_RS11480 (WP_014731690.1, 241 aa)
- Cmr3, CRISPR-Cas system type III CMR-effector complex subunit Cmr3, RAMP superfamily Cas5 group (COG1769): THEBA_RS08140 (WP_014731174.1, 351 aa)
- Cas7, CRISPR-Cas system type I effector complex subunit Cas7,  RAMP superfamily (COG1857): THEBA_RS08195 (WP_236609128.1, 296 aa)
- Cmr5, CRISPR-Cas system type III CMR-effector complex small subunit Cmr5 (COG3337): THEBA_RS08130 (WP_049794053.1, 116 aa)
- Cas7, CRISPR-Cas system type I effector complex subunit Cas7,  RAMP superfamily (COG3649): THEBA_RS11485 (WP_014731691.1, 316 aa)
- Csm6, CRISPR-Cas system-associated protein Csm6, contains CARF domain (COG4006): THEBA_RS08110 (WP_014731168.1, 349 aa), THEBA_RS08115 (WP_014731169.1, 1075 aa), THEBA_RS08155 (WP_014731177.1, 354 aa)
- Cas8b1, CRISPR-Cas system type I-B effector complex large subunit Cas8b1 (COG5938): THEBA_RS11490 (WP_014731692.1, 584 aa)
Not found in this genome: Csm5 (COG1332), Csm3 (COG1337), Csm2 (COG1421), Csx1 (COG1517), Cas3 (COG2254), Csa3 (COG3415), Cas9 (COG3513), Cas4 (COG4343), Cas6a (COG5551), Cas10d (COG5930), Cas12a (COG5931), Cas3f (COG5932), Cas5f (COG5933), Cas6e (COG5934), Cas6f (COG5935), Cas7f (COG5936), Cas8a4 (COG5937), Cas8b2 (COG5939), Cas8b3 (COG5940), Cas8c (COG5941), Cas8e (COG5942), Cas8f (COG5943), Cas8g1 (COG5944), Csb1gr7 (COG5945), Csb5gr5 (COG5946), Csc1gr5 (COG5947), Csc2gr7 (COG5948), Cse2gr11 (COG5949), Csx10gr5 (COG5950)
